Hydroxycinnamic acid serotonin amides biosynthesis

Organism: Glycine soja
Source: Plant Reactome R-GSO-1119344; GO: obsolete serotonin biosynthetic process from L-tryptophan (GO:0006587)

Inferred computationally, by protein orthology, from the curated rice pathway; names of forms and residue numbers follow that pathway's proteins.

Parent pathway: Secondary metabolism

Steps:

Reaction 1: Aromatic-L-amino-acid decarboxylase
L-Trp => CO2 + tryptamine
Takes place in: cytosol
Catalysed by: Tryptophan decarboxylase, aromatic-L-amino-acid decarboxylase activity (EC 4.1.1.28)
Where:
  L-Trp = L-tryptophan zwitterion
  Tryptophan decarboxylase = any of Homologues of Tryptophan decarboxylase (LOC_OS05G43510.1), LOC114406968
  Homologues of Tryptophan decarboxylase (LOC_OS05G43510.1) = any of LOC114367137, LOC114418337, LOC114387038
Leads on, in another pathway, to: Strictosidine synthase (in Secologanin and strictosidine biosynthesis); tryptamine+H2O+O2->ammonia+indole acetaldehyde+H2O2 (in IAA biosynthesis I); tryptamine+O2+NADPH->N-hydroxyl-tryptamine+H2O+NADP+ (in IAA biosynthesis I)

Genes (4): LOC114367137, LOC114387038, LOC114406968, LOC114418337